FoF1-type ATP synthase in Flavonifractor plautii YL31

Genome GCF_001688625.2 (Clostridia); 8 of 12 orthologous groups present.

- AtpA, FoF1-type ATP synthase, alpha subunit (COG0056; EC 7.1.2.2): A4U99_RS13770 (WP_065535163.1, 506 aa)
- AtpD, FoF1-type ATP synthase, beta subunit (COG0055; EC 7.1.2.2): A4U99_RS13760 (WP_065535162.1, 466 aa)
- AtpG, FoF1-type ATP synthase, gamma subunit (COG0224; EC 7.1.2.2): A4U99_RS13765 (WP_007491643.1, 293 aa)
- AtpH, FoF1-type ATP synthase, delta subunit (COG0712; EC 7.1.2.2): A4U99_RS13775 (WP_065535164.1, 174 aa)
- AtpC, FoF1-type ATP synthase, epsilon subunit (COG0355; EC 7.1.2.2): A4U99_RS13755 (WP_007491647.1, 135 aa)
- AtpB, FoF1-type ATP synthase, membrane subunit a (COG0356; EC 7.1.2.2): A4U99_RS13790 (WP_198948363.1, 236 aa)
- AtpF, FoF1-type ATP synthase, membrane subunit b or b' (COG0711; EC 7.1.2.2): A4U99_RS13780 (WP_065535165.1, 161 aa)
- AtpE, FoF1-type ATP synthase, membrane subunit c/Archaeal/vacuolar-type H+-ATPase, subunit K (COG0636; EC 7.1.2.2): A4U99_RS07650 (WP_007490324.1, 162 aa), A4U99_RS13785 (WP_007491637.1, 72 aa)
Not found in this genome: AtpI (COG3312), AtpZ (COG5336), Atp1 (COG5756), AtpR (COG5757)
